External stimuli response > light > red/far red light > PHY-A translocation regulator (FHY1/FHL)
Triticum dicoccoides, MapMan bin assignment (PLAZA 5.0)

Identifier: 26.1.1.2
Parent bin: External stimuli response > light > red/far red light

Genes assigned to this bin (1):
- LOC119285266 (uncharacterized LOC119285266)
